TCA cycle in Streptomyces yeochonensis CN732
Subsystem of EMBL GEMs Streptomyces yeochonensis CN732, a genome-scale metabolic model of Streptomyces yeochonensis CN732. It holds 3 reactions and 3 genes.
The model file names no subsystems; reactions are grouped by the subsystem or pathway that their identifiers have in BiGG, VMH, KEGG or MetaCyc, so a group may be only a fragment of its pathway.

1. 2-oxoglutarate synthase (rev), EC 1.2.7.3
   2-Oxoglutarate + Coenzyme A + H+ + Oxidized ferredoxin → CO2 + Succinyl-CoA + Reduced ferredoxin  (cytosol)

2. Pyruvate carboxylase, EC 6.4.1.1
   ATP + Bicarbonate + Pyruvate → ADP + H+ + Oxaloacetate + Phosphate  (cytosol)
   Genes: WP_037914002.1

3. Pyruvate dehydrogenase (dihydrolipoamide dehydrogenase) reversible, EC 1.8.1.4
   Nicotinamide adenine dinucleotide + Dihydrolipoamide → H+ + Nicotinamide adenine dinucleotide - reduced + Lipoamide  (cytosol)
   Genes: WP_037914977.1 and WP_078901870.1